# Multi-process regulation > UPR (Unfolded Protein Response) signalling > S1P/S2P-bZIP17/28 pathway > transcription factor protease (S2P)

Organism: Spirodela polyrhiza
Source: MapMan bin assignment (PLAZA 5.0)

Genes assigned to this bin (1):
- Spipo8G0046900

Identifier: 27.11.2.2
Parent bin: Multi-process regulation > UPR (Unfolded Protein Response) signalling > S1P/S2P-bZIP17/28 pathway
